MapMan bin: Multi-process regulation > phosphatidylinositol and inositol phosphate system > biosynthesis > phosphatidylinositol kinase activities
Species: Quercus lobata
Database: MapMan bin assignment (PLAZA 5.0)
Identifier: 27.5.1.4
Parent bin: Multi-process regulation > phosphatidylinositol and inositol phosphate system > biosynthesis
Child terms with annotated genes: Multi-process regulation > phosphatidylinositol and inositol phosphate system > biosynthesis > phosphatidylinositol kinase activities > phosphatidylinositol 3-kinase (VPS34) (1); Multi-process regulation > phosphatidylinositol and inositol phosphate system > biosynthesis > phosphatidylinositol kinase activities > phosphatidylinositol 4-kinase activities (9); Multi-process regulation > phosphatidylinositol and inositol phosphate system > biosynthesis > phosphatidylinositol kinase activities > phosphatidylinositol 4-phosphate 5-kinase (PIP5K) (9); Multi-process regulation > phosphatidylinositol and inositol phosphate system > biosynthesis > phosphatidylinositol kinase activities > phosphatidylinositol 3-phosphate 5-kinase (FAB1) (5); Multi-process regulation > phosphatidylinositol and inositol phosphate system > biosynthesis > phosphatidylinositol kinase activities > phosphatidylinositol 3,5-bisphosphate biosynthesis scaffold protein (VAC14) (2)

Multi-process regulation > phosphatidylinositol and inositol phosphate system > biosynthesis > phosphatidylinositol kinase activities > phosphatidylinositol 3-kinase (VPS34) (1):
- VPS34 (vacuolar protein sorting 34)

Multi-process regulation > phosphatidylinositol and inositol phosphate system > biosynthesis > phosphatidylinositol kinase activities > phosphatidylinositol 4-kinase activities (9):
- LOC115960158 (phosphatidylinositol 4-kinase gamma-like protein)
- LOC115963683 (phosphatidylinositol 4-kinase gamma 7-like)
- LOC115968585 (Phosphatidylinositol 3- and 4-kinase family protein)
- LOC115975275 (phosphatidylinositol 4-kinase gamma 4-like)
- LOC115976231 (phosphatidylinositol 4-kinase gamma 5-like)
- LOC115986546 (phosphatidylinositol 4-kinase gamma 4-like)
- QL06p028827
- QL07p013731
- QL11p043005

Multi-process regulation > phosphatidylinositol and inositol phosphate system > biosynthesis > phosphatidylinositol kinase activities > phosphatidylinositol 4-phosphate 5-kinase (PIP5K) (9):
PIP5K9 QL04p016478 LOC115983951 QL07p042226 QL02p088128 LOC115968401 LOC115953681 LOC115959722 LOC115963627

Multi-process regulation > phosphatidylinositol and inositol phosphate system > biosynthesis > phosphatidylinositol kinase activities > phosphatidylinositol 3-phosphate 5-kinase (FAB1) (5):
FAB1B, FAB1C, FAB1D, LOC115978831, QL11p003280

Multi-process regulation > phosphatidylinositol and inositol phosphate system > biosynthesis > phosphatidylinositol kinase activities > phosphatidylinositol 3,5-bisphosphate biosynthesis scaffold protein (VAC14) (2):
QL02p059182, LOC115981589
